Pathway: Oxidative phosphorylation - Tritonibacter scottomollicae
KEGG pathway tsco00190
Organism: Tritonibacter scottomollicae (Prokaryotes > Bacteria > Alphaproteobacteria > Tritonibacter)
Genes are placed on KEGG's reference pathway by orthology. The organism may not use every step.
Class: Metabolism > Energy metabolism

Reactions
- Succinate + Quinone => Fumarate + Hydroquinone. Quinone + Succinate <=> Hydroquinone + Fumarate (R02164, EC 1.3.5.1). Catalysed by succinate dehydrogenase flavoprotein subunit: sdhA (R1T40_12700); succinate dehydrogenase iron-sulfur subunit: R1T40_12690; succinate dehydrogenase cytochrome b subunit: sdhC (R1T40_12710); succinate dehydrogenase membrane anchor subunit: R1T40_12705.
- Ubiquinone + NADH + H+ => Ubiquinol + NAD+. Ubiquinone + NADH + H+ + 4 H+ <=> Ubiquinol + NAD+ + 4 H+ (R11945, EC 7.1.1.2). Catalysed by NADH-quinone oxidoreductase subunit A: R1T40_02540; NADH-quinone oxidoreductase subunit B: R1T40_02545; NADH-quinone oxidoreductase subunit C: R1T40_02550; NADH-quinone oxidoreductase subunit D: R1T40_02555; NADH-quinone oxidoreductase subunit E: R1T40_02560; NADH-quinone oxidoreductase subunit F: nuoF (R1T40_02570); NADH-quinone oxidoreductase subunit G: nuoG (R1T40_02580); NADH-quinone oxidoreductase subunit H: nuoH (R1T40_02590); NADH-quinone oxidoreductase subunit I: nuoI (R1T40_02595); NADH-quinone oxidoreductase subunit J: R1T40_02605; NADH-quinone oxidoreductase subunit K: nuoK (R1T40_02610); NADH-quinone oxidoreductase subunit L: nuoL (R1T40_02615); NADH-quinone oxidoreductase subunit M: R1T40_02620; NADH-quinone oxidoreductase subunit N: nuoN (R1T40_02625).

Other genes on the map
- petA (R1T40_16885): ubiquinol-cytochrome c reductase iron-sulfur subunit [K00411; EC 7.1.1.8]
- petB (R1T40_16880): cytochrome b [K00412]
- R1T40_16875: cytochrome c1 [K00413]
- cyoE (R1T40_11135): heme o synthase [K02257; EC 2.5.1.141]
- R1T40_11120: cytochrome c oxidase subunit 3 [K02276; EC 7.1.1.9]
- R1T40_10915: cytochrome c oxidase subunit 1 [K02274; EC 7.1.1.9]
- coxB (R1T40_11140): cytochrome c oxidase subunit II [K02275; EC 7.1.1.9]
- R1T40_11125: cytochrome c oxidase assembly protein [K02258]
- R1T40_05300: COX15/CtaA family protein [K02259; EC 1.17.99.9]
- ccoN (R1T40_13280): cytochrome-c oxidase, cbb3-type subunit I [K00404; EC 7.1.1.9]
- ccoO (R1T40_13275): cytochrome-c oxidase, cbb3-type subunit II [K00405]
- R1T40_13270: cbb3-type cytochrome c oxidase subunit 3 [K00407]
- ccoP (R1T40_13265): cytochrome-c oxidase, cbb3-type subunit III [K00406]
- R1T40_11630: cytochrome ubiquinol oxidase subunit I [K00425; EC 7.1.1.7]
- cydB (R1T40_11635): cytochrome d ubiquinol oxidase subunit II [K00426; EC 7.1.1.7]
- R1T40_13320: cytochrome c family protein [K08738]
- R1T40_17265: c-type cytochrome [K08738]
- atpA (R1T40_09560): F0F1 ATP synthase subunit alpha [K02111; EC 7.1.2.2, 7.2.2.1]
- R1T40_09555: F0F1 ATP synthase subunit gamma [K02115]
- R1T40_09565: F0F1 ATP synthase subunit delta [K02113]
- R1T40_09545: F0F1 ATP synthase subunit epsilon [K02114]
- R1T40_18890: F0F1 ATP synthase subunit A [K02108]
- R1T40_18900: F0F1 ATP synthase subunit B' [K02109]
- R1T40_18905: F0F1 ATP synthase subunit B [K02109]
- R1T40_18895: F0F1 ATP synthase subunit C [K02110]
- R1T40_09455: manganese-dependent inorganic pyrophosphatase [K15986; EC 3.6.1.1]
- ppk2 (R1T40_05070): polyphosphate kinase 2 [K22468; EC 2.7.4.34]
- ppk2 (R1T40_18620): polyphosphate kinase 2 [K22468; EC 2.7.4.34]

Modules complete in this genome
- Cytochrome c oxidase, cbb3-type (M00156)
- NADH:quinone oxidoreductase, prokaryotes (M00144)
- Succinate dehydrogenase, prokaryotes (M00149)
- Cytochrome bc1 complex respiratory unit (M00151)
- Cytochrome c oxidase, prokaryotes (M00155)
